Path2Models BMID000000141763: Glycerolipid metabolism
Organism: Leishmania major strain Friedlin
13 reactions and 24 genes.
The model assigns no subsystems; reactions are grouped by the KEGG pathway of their KEGG reaction, so a group may be only a fragment of its pathway. Arrows are two-way because the pipeline did not curate directions.

1. ATP:glycerone phosphotransferase (MNXR1537_i), EC 2.7.1.29
   H(+) + ADP + glycerone phosphate ⇌ ATP + glycerone  (intracellular)
   Genes: LMJF_10_0420 or MetaCyc_G3IU_7325_MONOMER

2. D-Glyceraldehyde:NAD+ oxidoreductase (MNXR2740_i), EC 1.2.1.3
   H2O + D-glyceraldehyde + NAD(+) ⇌ 2 H(+) + NADH(2-) + D-glycerate  (intracellular)
   Genes: ALDH2 [LMJF_25_1120]

3. Glycerol:NADP+ oxidoreductase (MNXR642_i), EC 1.1.1.1, 1.1.1.2, 1.1.1.21, 1.1.1.72
   H(+) + D-glyceraldehyde + NADPH ⇌ NADP(+) + alditol  (intracellular)
   Genes: LMJF_23_0360

4. 1-acylglycerol acylhydrolase (MNXR26352_i), EC 3.1.1.23, 3.1.1.79
   H2O + a monoacylglycerol ⇌ H(+) + fatty acid anion + alditol  (intracellular)
   Genes: LMJF_31_1140 or MetaCyc_G3IU_2766_MONOMER

5. triacylglycerol acylhydrolase (MNXR32817_i), EC 3.1.1.3, 3.1.1.34, 3.1.1.79
   H2O + a triacylglycerol ⇌ H(+) + 1,2-diacyl-sn-glycerol + fatty acid anion  (intracellular)
   Genes: LMJF_31_0830 or LMJF_31_0840 or LMJF_31_2460 or MetaCyc_G3IU_3447_MONOMER or MetaCyc_G3IU_2797_MONOMER or MetaCyc_G3IU_2796_MONOMER or MetaCyc_G3IU_2632_MONOMER

6. Phospholipid:1,2-diacyl-sn-glycerol O-acyltransferase (MNXR36178_i), EC 2.3.1.158
   H(+) + phospholipid derivative + 1,2-diacyl-sn-glycerol ⇌ a triacylglycerol + monoacylglycerol phosphate  (intracellular)
   Genes: LMJF_09_1040 or MetaCyc_G3IU_7424_MONOMER

7. acyl-CoA:1,2-diacyl-sn-glycerol O-acyltransferase (MNXR5828_i), EC 2.3.1.20
   CoA + a triacylglycerol ⇌ acyl-CoA + 1,2-diacyl-sn-glycerol  (intracellular)
   Genes: LMJF_31_0830 or LMJF_31_0840 or LMJF_31_2460 or MetaCyc_G3IU_3998_MONOMER or MetaCyc_G3IU_4001_MONOMER

8. 1,2-diacyl-sn-glycerol 3-phosphate phosphohydrolase (MNXR4097_i), EC 3.1.3.4, 3.1.3.81
   1,2-diacyl-sn-glycerol + phosphate ⇌ a 1,2-diacylglycerol-3-phosphate + H2O  (intracellular)
   Genes: LMJF_06_0830 or LMJF_18_0440 or MetaCyc_G3IU_5796_MONOMER or MetaCyc_G3IU_6068_MONOMER

9. ATP:1,2-diacylglycerol 3-phosphotransferase (MNXR1417_i), EC 2.7.1.107
   H(+) + a 1,2-diacylglycerol-3-phosphate + ADP ⇌ ATP + 1,2-diacyl-sn-glycerol  (intracellular)
   Genes: LMJF_06_0830 or LMJF_18_0440

10. 1,2-diacyl-sn-glycerol acylhydrolase (MNXR26420_i), EC 3.1.1.-, 3.1.1.3, 3.1.1.79
   H2O + 1,2-diacyl-sn-glycerol ⇌ H(+) + a monoacylglycerol + fatty acid anion  (intracellular)
   Genes: LMJF_31_0830 or LMJF_31_0840 or LMJF_31_2460

11. acyl-CoA:1-acyl-sn-glycerol-3-phosphate 2-O-acyltransferase (MNXR7806_i), EC 2.3.1.51
   a 1,2-diacylglycerol-3-phosphate + CoA ⇌ 1-acyl-sn-glycerol 3-phosphate + acyl-CoA  (intracellular)
   Genes: MetaCyc_G3IU_2347_MONOMER

12. acyl-CoA:sn-glycerol-3-phosphate 1-O-acyltransferase (MNXR6027_i), EC 2.3.1.15
   CoA + 1-acyl-sn-glycerol 3-phosphate ⇌ acyl-CoA + sn-glycerol 3-phosphate(2-)  (intracellular)
   Genes: MetaCyc_G3IU_8290_MONOMER

13. ATP:glycerol 3-phosphotransferase (MNXR2771_i), EC 2.7.1.30
   H(+) + sn-glycerol 3-phosphate(2-) + ADP ⇌ ATP + alditol  (intracellular)
   Genes: MetaCyc_G3IU_973_MONOMER